Organism: Polaribacter MED152, genome GCF_000152945.2 (Bacteroidota); 9 of 11 orthologous groups of one pathway present.

- IlvB, Acetolactate synthase large subunit (COG0028; EC 2.2.1.6): MED152_RS05475 (WP_238559161.1, 551 aa), MED152_RS10125 (WP_015481784.1, 577 aa)
  2 pyruvate + H(+) = (2S)-2-acetolactate + CO2
- IlvH, Acetolactate synthase small subunit (COG0440; EC 2.2.1.6): MED152_RS10130 (WP_015481785.1, 177 aa)
  2 pyruvate + H(+) = (2S)-2-acetolactate + CO2
- IlvC, Ketol-acid reductoisomerase (COG0059; EC 1.1.1.86): MED152_RS10135 (WP_015481786.1, 490 aa)
  (1) (2R)-2,3-dihydroxy-3-methylbutanoate + NADP(+) = (2S)-2-acetolactate + NADPH + H(+). (2) (2R,3R)-2,3-dihydroxy-3-methylpentanoate + NADP(+) = (S)-2-ethyl-2-hydroxy-3-oxobutanoate + NADPH + H(+)
- IlvD, Dihydroxyacid dehydratase (COG0129; EC 4.2.1.9): MED152_RS10120 (WP_015481783.1, 558 aa)
  (2R)-2,3-dihydroxy-3-methylbutanoate = 3-methyl-2-oxobutanoate + H2O
- LeuA, Isopropylmalate synthase (COG0119; EC 2.3.3.13): MED152_RS01640 (WP_015480106.1, 285 aa), MED152_RS03650 (WP_015480507.1, 507 aa), MED152_RS05600 (WP_015480891.1, 516 aa), MED152_RS10110 (WP_015481781.1, 391 aa)
  3-methyl-2-oxobutanoate + acetyl-CoA + H2O = (2S)-2-isopropylmalate + CoA + H(+)
- LeuC, 3-isopropylmalate dehydratase large subunit (COG0065; EC 4.2.1.33): MED152_RS03660 (WP_015480509.1, 466 aa)
  (2R,3S)-3-isopropylmalate = (2S)-2-isopropylmalate
- LeuD, 3-isopropylmalate dehydratase small subunit (COG0066; EC 4.2.1.33): MED152_RS03655 (WP_015480508.1, 199 aa)
  (2R,3S)-3-isopropylmalate = (2S)-2-isopropylmalate
- IlvE, Branched-chain amino acid aminotransferase (COG0115; EC 2.6.1.42): MED152_RS00235 (WP_015479823.1, 277 aa), MED152_RS11840 (WP_015482127.1, 351 aa)
  L-leucine + 2-oxoglutarate = 4-methyl-2-oxopentanoate + L-glutamate
- AspB, Alanine aminotransferase (COG0436; EC 2.6.1.2): MED152_RS03735 (WP_015480525.1, 396 aa), MED152_RS06055 (WP_015480976.1, 380 aa), MED152_RS06400 (WP_015481042.1, 395 aa)
  L-alanine + 2-oxoglutarate = pyruvate + L-glutamate
Not found in this genome: IlvA (COG1171), TyrB (COG1448)

Pathway or system: Isoleucine, leucine, valine biosynthesis.
